# Streptomycin biosynthesis - Microbulbifer spongiae
KEGG pathway mspn00521
Organism: Microbulbifer spongiae (Prokaryotes > Bacteria > other Gammaproteobacteria > Microbulbifer)
Projected from a reference pathway through KEGG orthologs, so not all of it need apply to this organism.
Only part of this genome's gene assignments is listed here.
Class: Metabolism > Biosynthesis of other secondary metabolites

[dTDP-L-Rha biosynthesis, Glc-1P => dTDP-L-Rha (module M00793, complete in this genome)]
1. D-Glucose 1-phosphate => dTDP-glucose. dTTP + D-Glucose 1-phosphate <=> Diphosphate + dTDP-glucose (R02328, EC 2.7.7.24). Catalysed by glucose-1-phosphate thymidylyltransferase: rfbA (M8T91_12935).
2. dTDP-glucose => dTDP-4-oxo-6-deoxy-D-glucose. dTDP-glucose <=> dTDP-4-oxo-6-deoxy-D-glucose + H2O (R06513, EC 4.2.1.46). Catalysed by dTDP-glucose 4,6-dehydratase: rfbB (M8T91_12920).
3. dTDP-4-oxo-6-deoxy-D-glucose <=> dTDP-4-dehydro-beta-L-rhamnose (R06514, EC 5.1.3.13). Catalysed by dTDP-4-dehydrorhamnose 3,5-epimerase: rfbC (M8T91_12930).
4. dTDP-4-dehydro-beta-L-rhamnose => dTDP-L-rhamnose. Reaction R02777.

[Further reactions]
* 1D-myo-Inositol 3-phosphate => myo-Inositol. 1D-myo-Inositol 3-phosphate + H2O <=> myo-Inositol + Orthophosphate (R01187, EC 3.1.3.25). Catalysed by myo-inositol-1(or 4)-monophosphatase: M8T91_12540.
* D-Glucose => D-Glucose 6-phosphate. ATP + D-Glucose <=> ADP + D-Glucose 6-phosphate (R00299, EC 2.7.1.2). Catalysed by glucokinase: glk (M8T91_02130).

[Modules complete in this genome]
* dTDP-L-Rha biosynthesis, Glc-1P => dTDP-L-Rha (M00793)
